3,4-dihydroxybenzoate biosynthesis in Burkholderia pseudomallei 1026b

Class: Aromatic compound metabolism. Proteins placed by automatic annotation (unreviewed entries).

Sub-pathway: 3,4-dihydroxybenzoate from 3-dehydroquinate
Step 2 of 2: 3-dehydroshikimate dehydratase (EC 4.2.1.118). Genes: BP1026B_II0369 (A0A0H3HRW1)
  3-dehydroshikimate = 3,4-dihydroxybenzoate + H2O [RHEA:24848]
